Lipoprotein biosynthesis (signal peptide cleavage) in Macrococcus epidermidis

Class: Protein modification. Proteins placed by automatic annotation (unreviewed entries).

Other members. Genes: lspA (BHU61_02770, A0A327ZVQ0)
